A KEGG organism pathway
Organism: Hipposideros armiger (great roundleaf bat) (Eukaryotes > Animals > Mammals > Chiroptera)
The steps and any description are KEGG's general ones. This genome's genes are matched to them by orthology.

Interactions and regulation (reference wiring, genes placed by orthology):
- Key: -> activation, -| inhibition, => induced expression, =| repressed expression, --- binding, -+- dissociation, ..> indirect effect, -/- lost interaction, ... state change.
- the complex of VCL + TLN2/TLN1 -> ACTB/ACTG1
- the complex of ITGA5 + ITGB1 -> SRC; PTK2
- the complex of ITGA5 + ITGB1 --- ACTN1/ACTN4; ILK; TLN2/TLN1
- TLN2/TLN1 --- VCL
- ILK -> ACTB/ACTG1
- ACTN1/ACTN4 -> ACTB/ACTG1
- PTK2 --- TLN2/TLN1
- PTK2 -> HCLS1/CTTN; the complex of BCAR1 + CRKL/CRK; 109386147 [PXN]/109386148 [PXN] (phosphorylation)
- PTK2 -> RHOA (indirect effect)
- RHOA -> DIAPH1; ROCK1/ROCK2
- DIAPH1 -> ACTB/ACTG1 (indirect effect)
- ROCK1/ROCK2 -> MYL5 group (MYL5, MYL7, MYL9, MYL10, MYL11, 109386121 [MYL2], 109386122 [MYL2], 109394738 [MYL12], 109394739 [MYL12]) (phosphorylation)
- MYL5 group -> ACTB/ACTG1 (indirect effect)
- 109386147 [PXN]/109386148 [PXN] -> the complex of BCAR1 + CRKL/CRK
- 109386147 [PXN]/109386148 [PXN] -> CDC42 (indirect effect)
- the complex of BCAR1 + CRKL/CRK -> ELMO1/ELMO2
- HCLS1/CTTN -> CRKL/CRK; ACTR2 group (ACTR2, ACTR3, ACTR3B, ARPC5, ARPC5L, ARPC4, ARPC3, ARPC1A, ARPC1B, ARPC2, 109382193 [ACTR3], 109376358 [ARPC5])
- ACTR2 group -> ACTB/ACTG1
- SRC --- TLN2/TLN1
- SRC -> HCLS1/CTTN; the complex of BCAR1 + CRKL/CRK; 109386147 [PXN]/109386148 [PXN] (phosphorylation)
- SRC -> RHOA (indirect effect)
- the complex of DOCK1 + ELMO1/ELMO2 -> RAC1
- RAC1 -> WASF1/WASF2
- WASF1/WASF2 -> ACTR2 group
- CDC42 --- WASL
- WASL -> ACTR2 group
- WASL --- VCL
- VCL --- PFN4 group (PFN4, PFN3, PFN2, PFN1, 109390069 [PFN])
- 1-Phosphatidyl-1D-myo-inositol 5-phosphate -> EGFR
- EGFR -> PIK3CA group (PIK3CA, PIK3CD, PIK3CB, PIK3R3, PIK3R2, PIK3R1)
- PIK3CA group -> Phosphatidylinositol-3,4,5-trisphosphate
- Phosphatidylinositol-3,4,5-trisphosphate -> CYTH3 group (CYTH3, CYTH1, CYTH2, CYTH4); AKT2 group (AKT2, AKT1, AKT3, 109385878 [AKT])
- CYTH3 group -> ARF6
- ARF6 -> ARF1
- ARF1 -> WASF1/WASF2
- AKT2 group -> MDM2 (phosphorylation)
- AKT2 group -> RPS6KB1/RPS6KB2 (phosphorylation, indirect effect)
- AKT2 group -| FOXO1 group (FOXO1, FOXO3, FOXO4, FOXO6); GSK3A/GSK3B (phosphorylation)
- MDM2 -| TP53
- TP53 => BCL2L1/109373362 [BCL2L1]; BCL2
- ATM -> TP53
- PLCB4 group (PLCB4, PLCB1, PLCB2, PLCB3, PLCD4, PLCD1, PLCD3, PLCG1, PLCG2, PLCZ1, 109380957 [PLCE]) -> D-myo-Inositol 1,4,5-trisphosphate
- D-myo-Inositol 1,4,5-trisphosphate -> ITPR1/ITPR3/109372316 [ITPR2]
- ITPR1/ITPR3/109372316 [ITPR2] -> Calcium cation
- Calcium cation -> CAST
- CAST -| the complex of CAPNS1 + CAPN1/CAPN2
- CAPN1/CAPN2 -| TP53 (phosphorylation)
- BNIP3 -> PPID
- the complex of HK2 group (HK2, HKDC1, HK1, HK3) + VDAC1 -| BAX (indirect effect)
- BAX -> CYCS/109393551 [CYC] (indirect effect)
- IL1B -> IL1R1
- IL1R1 -> TRAF6 (indirect effect)
- TRAF6 -> the complex of TAB1/TAB2/TAB3 + MAP3K7
- the complex of TAB1/TAB2/TAB3 + MAP3K7 -> CHUK/IKBKB (phosphorylation)
- Lipopolysaccharide -> CD14
- CD14 -> TLR4
- TLR4 -> TRAF6 (indirect effect)
- 109377696 [CASP4]/109377700 [CASP4] -> IL1B; IL18 (indirect effect)
- TNF -> TNFRSF1A
- TNFRSF1A -> the complex of TRAF2/TRAF5 + RIPK1 + TRADD
- the complex of TRAF2/TRAF5 + RIPK1 + TRADD -> the complex of TAB1/TAB2/TAB3 + MAP3K7
- TLR5 -> TRAF6 (indirect effect)
- the complex of UBE2N/109378174 [UBE2N]/109387672 [UBE2N] + UBE2V1 group (UBE2V1, UBE2V2, 109389211 [UBE2V], 109392920 [UBE2V]) -> TRAF2/TRAF5 (ubiquitination)
- TNIP1 -| IKBKG
- the complex of CHUK/IKBKB + IKBKG phosphorylates NFKBIA/NFKBIB
- NFKBIA/NFKBIB -+- the complex of NFKB1 + RELA
- the complex of NFKB1 + RELA => TNF; CXCL8; TIFA
- the complex of RBX1/CUL1/SKP1 + FBXW11/BTRC + UBE2D3/UBE2D1/UBE2D2 -> NFKBIA/NFKBIB (ubiquitination)
- U2AF1 => CXCL8; CCL5; CSF2; IL1B
- Diacylglycerol -> PRKCD/PRKCE/PRKCQ
- PRKCD/PRKCE/PRKCQ -> TRAF2 (indirect effect)
- TRAF2 -> RIPK1
- RIPK1 -> the complex of TAB1/TAB2/TAB3 + MAP3K7
- the complex of RBCK1 + RNF31 + SHARPIN -> RIPK1 (ubiquitination)
- Diacylglycerol -> the complex of BCL10 + MALT1 (indirect effect)
- the complex of BCL10 + MALT1 -> TRAF6
- D-glycero-beta-D-manno-Heptose 1,7-bisphosphate -> TIFA (indirect effect)
- TIFA -> TRAF6
- the complex of UBE2V1 group + UBE2N/109378174 [UBE2N]/109387672 [UBE2N] -> TRAF6
- the complex of NOD1 + ARHGEF2 -> RIPK2
- RIPK2 -> CHUK/IKBKB (phosphorylation)
- RIPK2 -> MAPK8/MAPK9/109377948 [JNK] (indirect effect)
- RIPK2 => BCL2 (indirect effect)
- BCL2 -| PPID
- MAPK8/MAPK9/109377948 [JNK] -> JUN/109371257 [JUN] (phosphorylation)
- CGAS -> STING1 via Cyclic GMP-AMP
- ARF1 -> STING1
- STING1 -> TBK1
- TBK1 -> IRF3
- IRF3 => IFNB1
- MAPK3/MAPK1 -> RPS6KA5 (phosphorylation)
- RPS6KA5 -> H3-3B group (H3-3B, 109375739 [H3], 109375740 [H3], 109375742 [H3], 109375743 [H3], 109375744 [H3], 109375761 [H3], 109375766 [H3], 109378027 [H3], 109378623 [H3], 109381654 [H3], 109386514 [H3], 109394755 [H3], 109395804 [H3], 109396451 [H3]); CBX3 (phosphorylation)
- H3-3B group => CXCL8
- CBX3 => CXCL8
- the complex of ATG16L1 + ATG5 + ATG12 -> MAP1LC3B group (MAP1LC3B, MAP1LC3C, MAP1LC3A, 109385347 [MAP1LC])
- MYD88 -> TBK1 (indirect effect)
- RRAGA group (RRAGA, RRAGB, RRAGD, RRAGC) -> MTOR/RPTOR/AKT1S1
- 1-Phosphatidyl-1D-myo-inositol 3-phosphate --- WIPI2/WIPI1
- WIPI2/WIPI1 --- TECPR1
- TECPR1 --- ATG5
- MAP1LC3B group --- SQSTM1; CALCOCO2
- CALCOCO2 --- UBA52 group (UBA52, UBB, RPS27A, 109378868 [RP-L40e], 109383237 [RP-L40e]); SEPTIN2 group (SEPTIN2, SEPTIN3, SEPTIN9, SEPTIN12, SEPTIN11, SEPTIN8, SEPTIN6, SEPTIN7)
- SQSTM1 --- UBA52 group; SEPTIN2 group
- ATG16L1 is linked to MAP1LC3B group (relation type not given)
- FNBP1/FNBP1L -| SQSTM1; CALCOCO2 (indirect effect)
- NAIP -> NLRC4
- NLRC4 -> the complex of PYCARD + CASP1
- GLMN -| NLRP3; NLRC4
- NLRP3 -> the complex of PYCARD + CASP1
- CASP1 -> IL1B; IL18

Genes:
- HK2 (109371220): hexokinase-2 [K00844; EC 2.7.1.1]
- HKDC1 (109372136): putative hexokinase HKDC1 isoform X1 [K00844; EC 2.7.1.1]
- HK1 (109372148): hexokinase-1 isoform X1 [K00844; EC 2.7.1.1]
- HK3 (109389785): hexokinase-3 isoform X1 [K00844; EC 2.7.1.1]
- PIK3C3 (109380396): phosphatidylinositol 3-kinase catalytic subunit type 3 [K00914; EC 2.7.1.137]
- PIK3CA (109372681): phosphatidylinositol 4,5-bisphosphate 3-kinase catalytic subunit alpha isoform isoform X1 [K00922; EC 2.7.1.153]
- PIK3CD (109381238): phosphatidylinositol 4,5-bisphosphate 3-kinase catalytic subunit delta isoform [K00922; EC 2.7.1.153]
- PIK3CB (109394108): phosphatidylinositol 4,5-bisphosphate 3-kinase catalytic subunit beta isoform [K00922; EC 2.7.1.153]
- PLCG1 (109379925): 1-phosphatidylinositol 4,5-bisphosphate phosphodiesterase gamma-1 isoform X1 [K01116; EC 3.1.4.11]
- CAPN1 (109384300): calpain-1 catalytic subunit [K01367; EC 3.4.22.52]
- CASP1 (109377701): caspase-1 [K01370; EC 3.4.22.36]
- BAX (109391068): apoptosis regulator BAX [K02159]
- BCL2 (109390784): apoptosis regulator Bcl-2 isoform X1 [K02161]
- NFKB1 (109372541): nuclear factor NF-kappa-B p105 subunit isoform X1 [K02580]
- NFKBIB (109395326): NF-kappa-B inhibitor beta [K02581]
- PIK3R3 (109373811): phosphatidylinositol 3-kinase regulatory subunit gamma isoform X1 [K02649]
- PIK3R2 (109382484): phosphatidylinositol 3-kinase regulatory subunit beta [K02649]
- PIK3R1 (109395865): phosphatidylinositol 3-kinase regulatory subunit alpha isoform X1 [K02649]
- RIPK1 (109396595): receptor-interacting serine/threonine-protein kinase 1 isoform X1 [K02861; EC 2.7.11.1]
- 109378868: ubiquitin-like [K02927]
- UBA52 (109382444): ubiquitin-60S ribosomal protein L40 [K02927]
- 109383237: ubiquitin-60S ribosomal protein L40-like [K02927]
- UBB (109390321): polyubiquitin-B [K02977]
- RPS27A (109393145): ubiquitin-40S ribosomal protein S27a [K02977]
- GSK3B (109388396): glycogen synthase kinase-3 beta isoform X1 [K03083; EC 2.7.11.26]
- SKP1 (109382554): S-phase kinase-associated protein 1 [K03094]
- TNF (109373073): tumor necrosis factor isoform X1 [K03156]
- TNFRSF1A (109373644): tumor necrosis factor receptor superfamily member 1A [K03158]
- TRADD (109390108): tumor necrosis factor receptor type 1-associated DEATH domain protein isoform X1 [K03171]
- TRAF2 (109381672): TNF receptor-associated factor 2 [K03173; EC 2.3.2.27]
- TRAF6 (109381153): TNF receptor-associated factor 6 isoform X1 [K03175; EC 2.3.2.27]
- CUL1 (109395450): cullin-1 isoform X1 [K03347]
- FBXW11 (109379398): F-box/WD repeat-containing protein 11 isoform X1 [K03362]
- BTRC (109379675): F-box/WD repeat-containing protein 1A isoform X1 [K03362]
- CAPN2 (109381194): calpain-2 catalytic subunit [K03853; EC 3.4.22.53]
- RBX1 (109392275): E3 ubiquitin-protein ligase RBX1 [K03868; EC 2.3.2.32]
- CAST (109390154): calpastatin [K04281]
- EGFR (109388365): epidermal growth factor receptor isoform X1 [K04361; EC 2.7.10.1]
- MAPK3 (109385803): mitogen-activated protein kinase 3 isoform X1 [K04371; EC 2.7.11.24]
- MAPK1 (109394900): mitogen-activated protein kinase 1 [K04371; EC 2.7.11.24]
- IL1R1 (109395478): interleukin-1 receptor type 1 isoform X1 [K04386]
- CD14 (109393398): monocyte differentiation antigen CD14 [K04391]
- RAC1 (109380150): ras-related C3 botulinum toxin substrate 1 [K04392]
- CDC42 (109396744): cell division control protein 42 homolog isoform X1 [K04393]
- 109377696: caspase-1-like [K04394; EC 3.4.22.57, 3.4.22.64]
- 109377700: caspase-13-like [K04394; EC 3.4.22.57, 3.4.22.64]
- TAB1 (109392251): TGF-beta-activated kinase 1 and MAP3K7-binding protein 1 isoform X1 [K04403]
- TAB2 (109380888): TGF-beta-activated kinase 1 and MAP3K7-binding protein 2 [K04404]
- MAP3K7 (109389465): mitogen-activated protein kinase kinase kinase 7 isoform X1 [K04427; EC 2.7.11.25]
- CRKL (109376239): crk-like protein [K04438]
- CRK (109386906): adapter molecule crk isoform X1 [K04438]
- 109377948: mitogen-activated protein kinase 10 [K04440; EC 2.7.11.24]
- MAPK8 (109392215): mitogen-activated protein kinase 8 isoform X1 [K04440; EC 2.7.11.24]
- MAPK9 (109392748): mitogen-activated protein kinase 9 [K04440; EC 2.7.11.24]
- MAPK14 (109395979): mitogen-activated protein kinase 14 isoform X1 [K04441; EC 2.7.11.24]
- MAPK13 (109395980): mitogen-activated protein kinase 13 isoform X1 [K04441; EC 2.7.11.24]
- MAPK12 (109396629): mitogen-activated protein kinase 12 isoform X1 [K04441; EC 2.7.11.24]
- MAPK11 (109396630): mitogen-activated protein kinase 11 isoform X1 [K04441; EC 2.7.11.24]
- RPS6KA5 (109382677): ribosomal protein S6 kinase alpha-5 isoform X1 [K04445; EC 2.7.11.1]
- JUN (109371251): transcription factor AP-1 [K04448]
- 109371257: transcription factor AP-1 [K04448]
- TP53 (109394672): cellular tumor antigen p53 isoform X1 [K04451]
- AKT2 (109374859): RAC-beta serine/threonine-protein kinase [K04456; EC 2.7.11.1]
- AKT1 (109381083): RAC-alpha serine/threonine-protein kinase [K04456; EC 2.7.11.1]
- AKT3 (109385353): RAC-gamma serine/threonine-protein kinase isoform X1 [K04456; EC 2.7.11.1]
- 109385878: RAC-beta serine/threonine-protein kinase-like isoform X1 [K04456; EC 2.7.11.1]
- CHUK (109379632): inhibitor of nuclear factor kappa-B kinase subunit alpha isoform X1 [K04467; EC 2.7.11.10]
- RHOA (109376114): transforming protein RhoA isoform X1 [K04513]
- ROCK1 (109388840): rho-associated protein kinase 1 isoform X1 [K04514; EC 2.7.11.39]
- IL1B (109393524): interleukin-1 beta isoform X1 [K04519]
- 109373362: bcl-2-like protein 1 isoform X1 [K04570]
- BCL2L1 (109384429): bcl-2-like protein 1 isoform X1 [K04570]
- RPS6KB1 (109379764): ribosomal protein S6 kinase beta-1 isoform X1 [K04688; EC 2.7.11.1]
- RPS6KB2 (109384219): ribosomal protein S6 kinase beta-2 isoform X1 [K04688; EC 2.7.11.1]
- ATM (109371552): serine-protein kinase ATM isoform X1 [K04728; EC 2.7.11.1]
- MYD88 (109393491): myeloid differentiation primary response protein MyD88 [K04729]
- NFKBIA (109383860): NF-kappa-B inhibitor alpha [K04734]
- RELA (109384322): transcription factor p65 isoform X1 [K04735]
- ITPR1 (109395800): inositol 1,4,5-trisphosphate receptor type 1 [K04958]
- 109372316: inositol 1,4,5-triphosphate receptor type 2 [K04959]
- ITPR3 (109392407): inositol 1,4,5-trisphosphate receptor type 3 [K04960]
- TBK1 (109381695): LOW QUALITY PROTEIN: serine/threonine-protein kinase TBK1 [K05410; EC 2.7.11.10]
- IRF3 (109391076): interferon regulatory factor 3 [K05411]
- IFNB1 (109396418): interferon beta [K05415]
- CSF2 (109382590): granulocyte-macrophage colony-stimulating factor [K05427]
- IL18 (109388707): interleukin-18 [K05482]
- ACTB (109380220): actin, cytoplasmic 1 [K05692]
- ACTG1 (109393048): actin, cytoplasmic 2 [K05692]
- ACTN1 (109382080): alpha-actinin-1 isoform X1 [K05699]
- ACTN4 (109395369): alpha-actinin-4 isoform X1 [K05699]
- VCL (109372637): vinculin isoform X1 [K05700]
- SRC (109377191): proto-oncogene tyrosine-protein kinase Src isoform X1 [K05704; EC 2.7.10.2]
- ITGB1 (109388160): integrin beta-1 isoform X1 [K05719]
- PTK2 (109390857): focal adhesion kinase 1 isoform X1 [K05725; EC 2.7.10.2]
- BCAR1 (109384807): breast cancer anti-estrogen resistance protein 1 isoform X1 [K05726]
- DIAPH1 (109393560): protein diaphanous homolog 1 isoform X1 [K05740]
- WASF2 (109386760): wiskott-Aldrich syndrome protein family member 2 [K05748]
- WASF1 (109384767): wiskott-Aldrich syndrome protein family member 1 isoform X1 [K05753]
- 109376358: actin-related protein 2/3 complex subunit 5 [K05754]
- ARPC5 (109379174): actin-related protein 2/3 complex subunit 5 [K05754]
- ARPC5L (109391341): actin-related protein 2/3 complex subunit 5-like protein [K05754]
- ARPC4 (109390824): actin-related protein 2/3 complex subunit 4 [K05755]
- ARPC3 (109386042): actin-related protein 2/3 complex subunit 3 [K05756]
- ARPC1A (109379038): actin-related protein 2/3 complex subunit 1A [K05757]
- ARPC1B (109379053): actin-related protein 2/3 complex subunit 1B [K05757]
- ARPC2 (109380595): actin-related protein 2/3 complex subunit 2 [K05758]
- PFN4 (109386484): profilin-4 isoform X1 [K05759]
- PFN3 (109389743): profilin-3 [K05759]
- 109390069: profilin-1-like [K05759]
- PFN2 (109392710): profilin-2 isoform X1 [K05759]
- PFN1 (109394645): profilin-1 [K05759]
- 109386147: paxillin [K05760]
- 109386148: paxillin [K05760]
- PLCD4 (109380562): 1-phosphatidylinositol 4,5-bisphosphate phosphodiesterase delta-4 isoform X1 [K05857; EC 3.1.4.11]
- PLCD1 (109385184): 1-phosphatidylinositol 4,5-bisphosphate phosphodiesterase delta-1 isoform X1 [K05857; EC 3.1.4.11]
- PLCD3 (109394976): 1-phosphatidylinositol 4,5-bisphosphate phosphodiesterase delta-3 [K05857; EC 3.1.4.11]
- PLCB4 (109378976): 1-phosphatidylinositol 4,5-bisphosphate phosphodiesterase beta-4 [K05858; EC 3.1.4.11]
- PLCB1 (109378977): 1-phosphatidylinositol 4,5-bisphosphate phosphodiesterase beta-1 [K05858; EC 3.1.4.11]
- PLCB2 (109383976): LOW QUALITY PROTEIN: 1-phosphatidylinositol 4,5-bisphosphate phosphodiesterase beta-2 [K05858; EC 3.1.4.11]
- PLCB3 (109384329): 1-phosphatidylinositol 4,5-bisphosphate phosphodiesterase beta-3 isoform X1 [K05858; EC 3.1.4.11]
- PLCG2 (109378365): 1-phosphatidylinositol 4,5-bisphosphate phosphodiesterase gamma-2 [K05859; EC 3.1.4.11]
- 109380957: 1-phosphatidylinositol 4,5-bisphosphate phosphodiesterase epsilon-1 isoform X1 [K05860; EC 3.1.4.11]
- PLCZ1 (109371226): 1-phosphatidylinositol 4,5-bisphosphate phosphodiesterase zeta-1 [K05861; EC 3.1.4.11]
- VDAC1 (109382625): voltage-dependent anion-selective channel protein 1 isoform X1 [K05862]
- PPID (109395997): peptidyl-prolyl cis-trans isomerase D [K05864; EC 5.2.1.8]
- PRKCD (109395953): protein kinase C delta type isoform X1 [K06068; EC 2.7.11.13]
- HCLS1 (109388327): hematopoietic lineage cell-specific protein [K06106]
- CTTN (109389306): src substrate cortactin isoform X1 [K06106]
- CD44 (109381148): CD44 antigen isoform X1 [K06256]
- TLN2 (109387083): talin-2 [K06271]
- TLN1 (109393752): talin-1 isoform X1 [K06271]
- ILK (109376531): integrin-linked protein kinase [K06272; EC 2.7.11.1]
- ITGA5 (109391860): integrin alpha-5 [K06484]
- MDM2 (109381699): E3 ubiquitin-protein ligase Mdm2 [K06643; EC 2.3.2.27]
- UBE2D3 (109372537): ubiquitin-conjugating enzyme E2 D3 isoform X1 [K06689; EC 2.3.2.23]
- UBE2D1 (109380646): ubiquitin-conjugating enzyme E2 D1 [K06689; EC 2.3.2.23]
- UBE2D2 (109393235): ubiquitin-conjugating enzyme E2 D2 [K06689; EC 2.3.2.23]
- FOXO1 (109387667): forkhead box protein O1 [K07201]
- MTOR (109381262): serine/threonine-protein kinase mTOR [K07203; EC 2.7.11.1]
- RPTOR (109393012): regulatory-associated protein of mTOR [K07204]
- IKBKB (109386279): inhibitor of nuclear factor kappa-B kinase subunit beta isoform X1 [K07209; EC 2.7.11.10]
- IKBKG (109377344): NF-kappa-B essential modulator isoform X1 [K07210]
- BCL10 (109372895): B-cell lymphoma/leukemia 10 [K07368]
- MALT1 (109381749): mucosa-associated lymphoid tissue lymphoma translocation protein 1 isoform X1 [K07369; EC 3.4.22.-]
- ARF1 (109377256): ADP-ribosylation factor 1 [K07937]
- ARF6 (109385261): ADP-ribosylation factor 6 [K07941]
- PIK3R4 (109374379): phosphoinositide 3-kinase regulatory subunit 4 [K08333; EC 2.7.11.1]
- BECN2 (109385348): beclin-2 [K08334]
- BECN1 (109395787): beclin-1 isoform X1 [K08334]
- ATG12 (109387405): ubiquitin-like protein ATG12 [K08336]
- ATG5 (109395096): autophagy protein 5 [K08339]
- CAPNS1 (109372047): calpain, small subunit 1 [K08583]
- NOD1 (109381372): nucleotide-binding oligomerization domain-containing protein 1 isoform X1 [K08727]
- CYCS (109381354): cytochrome c [K08738]
- 109393551: cytochrome c [K08738]
- GSK3A (109374469): glycogen synthase kinase-3 alpha [K08822; EC 2.7.11.26]
- RIPK2 (109387588): receptor-interacting serine/threonine-protein kinase 2 [K08846; EC 2.7.11.1]
- FOXO3 (109391421): forkhead box protein O3 [K09408]
- TRAF5 (109379157): TNF receptor-associated factor 5 [K09849]
- CXCL8 (109394819): interleukin-8 [K10030]
- TLR4 (109385740): toll-like receptor 4 [K10160]
- TLR5 (109381203): toll-like receptor 5 [K10168]
- 109386121: myosin regulatory light chain 2 [K10351]
- 109386122: myosin regulatory light chain 2 [K10351]
- MAP1LC3B (109378793): microtubule-associated proteins 1A/1B light chain 3B isoform X1 [K10435]
- 109385347: microtubule-associated proteins 1A/1B light chain 3C-like [K10435]
- MAP1LC3C (109385358): microtubule-associated proteins 1A/1B light chain 3C [K10435]
- MAP1LC3A (109389617): microtubule-associated proteins 1A/1B light chain 3A [K10435]
- 109378174: ubiquitin-conjugating enzyme E2 N-like [K10580; EC 2.3.2.23]
- 109387672: ubiquitin-conjugating enzyme E2 N-like [K10580; EC 2.3.2.23]
- UBE2N (109392672): ubiquitin-conjugating enzyme E2 N [K10580; EC 2.3.2.23]
- RBCK1 (109384455): ranBP-type and C3HC4-type zinc finger-containing protein 1 isoform X1 [K10630; EC 2.3.2.31]
- UBE2V1 (109381861): ubiquitin-conjugating enzyme E2 variant 1 isoform X1 [K10704]
- 109389211: ubiquitin-conjugating enzyme E2 variant 1-like isoform X1 [K10704]
- UBE2V2 (109392684): ubiquitin-conjugating enzyme E2 variant 2 isoform X1 [K10704]
- 109392920: ubiquitin-conjugating enzyme E2 variant 1-like [K10704]
- 109375739: histone H3.1-like [K11253]
- 109375740: histone H3.1-like [K11253]
- 109375742: histone H3.1 [K11253]
- 109375743: histone H3.1 [K11253]
- 109375744: histone H3.1 [K11253]
- 109375761: histone H3.1 [K11253]
- 109375766: histone H3.1-like [K11253]
- 109378027: histone H3 [K11253]
- 109378623: histone H3.3-like [K11253]
- 109381654: histone H3.3-like [K11253]
- H3-3B (109383738): histone H3.3 [K11253]
- 109386514: histone H3.3-like [K11253]
- 109394755: LOW QUALITY PROTEIN: histone H3.3-like [K11253]
- 109395804: histone H3.3 [K11253]
- 109396451: histone H3.3-like [K11253]
- CBX3 (109381342): chromobox protein homolog 3 [K11586]
- RNF31 (109393686): E3 ubiquitin-protein ligase RNF31 isoform X1 [K11974; EC 2.3.2.31]
- FOXO4 (109385611): forkhead box protein O4 [K12358]
- ELMO1 (109389817): engulfment and cell motility protein 1 isoform X1 [K12366]
- CCL5 (109373168): C-C motif chemokine 5 [K12499]
- STING1 (109393185): stimulator of interferon genes protein [K12654]
- MYL5 (109390950): myosin light chain 5 isoform X1 [K12753]
- MYL7 (109373005): myosin regulatory light chain 2, atrial isoform [K12754]
- MYL9 (109389577): myosin regulatory light polypeptide 9 [K12755]
- MYL10 (109385005): myosin regulatory light chain 10 [K12756]
- 109394738: myosin regulatory light chain 12 [K12757]
- 109394739: myosin regulatory light chain 12 [K12757]
- MYL11 (109374175): myosin regulatory light chain 2, skeletal muscle isoform [K12758]
- ARHGEF2 (109393427): rho guanine nucleotide exchange factor 2 isoform X1 [K12791]
- TAB3 (109374428): TGF-beta-activated kinase 1 and MAP3K7-binding protein 3 isoform X1 [K12793]
- PYCARD (109374176): apoptosis-associated speck-like protein containing a CARD [K12799]
- NLRP3 (109377395): NACHT, LRR and PYD domains-containing protein 3 [K12800]
- NLRC4 (109388792): NLR family CARD domain-containing protein 4 isoform X1 [K12805]
- NAIP (109375674): baculoviral IAP repeat-containing protein 1 isoform X1 [K12807]
- U2AF1 (109395198): splicing factor U2AF 35 kDa subunit isoform X1 [K12836]
- DOCK1 (109389001): dedicator of cytokinesis protein 1 [K13708]
- SQSTM1 (109392766): sequestosome-1 [K14381]
- BNIP3 (109383575): BCL2/adenovirus E1B 19 kDa protein-interacting protein 3 isoform X1 [K15464]
- AKT1S1 (109391032): proline-rich AKT1 substrate 1 isoform X1 [K16184]
- RRAGA (109391480): ras-related GTP-binding protein A [K16185]
- RRAGB (109396964): ras-related GTP-binding protein B isoform X1 [K16185]
- RRAGD (109389450): ras-related GTP-binding protein D [K16186]
- RRAGC (109390947): ras-related GTP-binding protein C [K16186]
- SEPTIN3 (109371475): septin 3/9/12 [K16938]
- SEPTIN9 (109383696): septin 3/9/12 [K16938]
- SEPTIN12 (109392108): septin 3/9/12 [K16938]
- SEPTIN11 (109371172): septin 6/8/11 [K16939]
- SEPTIN8 (109382603): septin 6/8/11 [K16939]
- SEPTIN6 (109396219): septin 6/8/11 [K16939]
- SEPTIN2 (109374788): septin-2 isoform X1 [K16942]
- SEPTIN7 (109389819): septin-7 [K16944]
- ACTR2 (109379151): actin-related protein 2 isoform X1 [K17260]
- ROCK2 (109386644): rho-associated protein kinase 2 [K17388; EC 2.7.11.39]
- CGAS (109387546): cyclic GMP-AMP synthase [K17834; EC 2.7.7.86]
- FOXO6 (109383361): forkhead box protein O6 [K17847]
- ATG14 (109384151): beclin 1-associated autophagy-related key regulator [K17889]
- ATG16L1 (109374494): autophagy-related protein 16-1 isoform X1 [K17890]
- WIPI2 (109380230): WD repeat domain phosphoinositide-interacting protein 2 isoform X1 [K17908]
- WIPI1 (109380286): WD repeat domain phosphoinositide-interacting protein 1 [K17908]
- TECPR1 (109380183): tectonin beta-propeller repeat-containing protein 1 [K17988]
- PRKCE (109393868): protein kinase C epsilon type [K18050; EC 2.7.11.13]
- PRKCQ (109383803): protein kinase C theta type [K18052; EC 2.7.11.13]
- CYTH3 (109380158): cytohesin-3 isoform X1 [K18441]
- CYTH1 (109383735): cytohesin-1 isoform X1 [K18441]
- CYTH2 (109391124): cytohesin-2 [K18441]
- CYTH4 (109394530): cytohesin-4 isoform X1 [K18441]
- ACTR3 (109372864): actin-related protein 3 [K18584]
- 109382193: LOW QUALITY PROTEIN: actin-related protein 3B-like [K18584]
- ACTR3B (109389641): actin-related protein 3B [K18584]
- ELMO2 (109379935): engulfment and cell motility protein 2 isoform X1 [K18985]
- FNBP1 (109380560): formin-binding protein 1 isoform X1 [K20121]
- FNBP1L (109396039): formin-binding protein 1-like isoform X1 [K20121]
- SHARPIN (109375087): sharpin isoform X1 [K20894]
- CALCOCO2 (109380813): calcium-binding and coiled-coil domain-containing protein 2 isoform X1 [K21348]
- GLMN (109373257): glomulin isoform X1 [K23345]
- WASL (109372566): neural Wiskott-Aldrich syndrome protein [K23612]
- TIFA (109390286): TRAF-interacting protein with FHA domain-containing protein A [K23826]
- TNIP1 (109373455): TNFAIP3-interacting protein 1 [K23829]

Name of this pathway: Shigellosis - Hipposideros armiger (great roundleaf bat)
KEGG pathway hai05131
Class: Human Diseases > Infectious disease: bacterial

Shigellosis, or bacillary dysentery, is an intestinal infection caused by Shigella, a genus of enterobacteria. Shigella are potential food-borne pathogens that are capable of colonizing the intestinal epithelium by exploiting epithelial-cell functions and circumventing the host innate immune response. During basolateral entry into the host-cell cytoplasm, Shigella deliver a subset of effectors into the host cells through the type III secretion system. The effectors induce membrane ruffling through the stimulation of the Rac1-WAVE-Arp2/3 pathway, enabling bacterial entry into the epithelial cells. During multiplication within the cells, Shigella secrete another subset of effectors. VirG induces actin polymerization at one pole of the bacteria, allowing the bacteria to spread intracellularly and to infect adjacent cells. OspF, OspG and IpaH(9.8) downregulate the production of proinflammatory cytokines such as IL-8, helping bacteria circumvent the innate immune response.
